Clusters of the STRING functional association network
Organism: Morganella morganii
Each line gives the genes, then the name.

AMG68964.1, AMG69238.1, AMG69500.1, AMG69523.1, AMG69798.1, AMG72285.1, AMG70332.1, AMG70451.1, AMG70452.1, AMG72338.1, AMG71609.1, AMG71669.1, AMG71670.1, AMG71671.1, AMG71672.1, AMG71673.1, AMG71678.1, AMG71679.1, AMG71804.1, AMG72018.1, AMG72388.1, AMG72185.1, AMG72186.1, AMG72187.1 -> Mostly uncharacterized, incl. Protein transmembrane transport, and Cellular response to antibiotic
AMG68964.1, AMG69238.1, AMG69500.1, AMG69523.1, AMG70332.1, AMG71609.1, AMG71669.1, AMG71670.1, AMG71671.1, AMG71672.1, AMG71673.1, AMG71678.1, AMG71679.1, AMG72018.1, AMG72388.1 -> Mostly uncharacterized, incl. Cellular response to antibiotic, and Domain of unknown function (DUF4111)
AMG68964.1, AMG69500.1, AMG69523.1, AMG70332.1, AMG71609.1, AMG71669.1, AMG71670.1, AMG71671.1, AMG71672.1, AMG71673.1 -> Mixed, incl. Monooxygenase, and 4Fe-4S binding domain
AMG71669.1, AMG71670.1, AMG71671.1, AMG71672.1, AMG71673.1 -> Mixed, incl. Transposition, and DNA integration
lepA, lepB, rnc, era, recO -> Mixed, incl. mRNA processing, and K Homology domain
AMG69798.1, AMG72338.1, AMG71804.1, AMG72185.1, AMG72186.1, AMG72187.1 -> Mixed, incl. Mannosylation, and Protein insertion into membrane
tppB, slp, AMG72306.1, AMG70582.1, AMG70583.1, leuO -> Mixed, incl. Cellular response to oxygen levels, and POT family
AMG69737.1, AMG69738.1, AMG69739.1, AMG69740.1, AMG69741.1, AMG69742.1, AMG69743.1, AMG69744.1, AMG69745.1, AMG69746.1, AMG69747.1, AMG69748.1, AMG69749.1 -> Mostly uncharacterized, incl. Baseplate J-like protein, and Translation initiation factor activity
AMG69742.1, AMG69743.1, AMG69744.1, AMG69745.1, AMG69746.1, AMG69747.1, AMG69748.1, AMG69749.1 -> Mixed, incl. Baseplate J-like protein, and Translation initiation factor activity
AMG69737.1, AMG69738.1, AMG69739.1, AMG69740.1, AMG69741.1 -> Mixed, incl. Extracellular region
AMG69977.1, AMG69978.1, AMG69979.1, AMG69980.1, AMG69981.1, AMG69982.1, AMG69983.1 -> Mixed, incl. D-amino-acid dehydrogenase activity, and Endoribonuclease L-PSP
AMG69048.1, AMG69049.1, AMG72297.1, AMG70457.1, AMG70458.1, AMG70461.1, AMG70462.1, AMG70648.1, AMG72309.1, AMG70863.1, AMG70864.1, AMG71806.1 -> Mostly uncharacterized, incl. Sugar transmembrane transporter activity, and DinI-like family
AMG72297.1, AMG70457.1, AMG70458.1, AMG70461.1, AMG70462.1 -> Mixed, incl. Helix-turn-helix XRE-family like proteins, and DNA binding
AMG69389.1, AMG70658.1, AMG70804.1, AMG70805.1, AMG72343.1, AMG71227.1, AMG71303.1, AMG71304.1, AMG71305.1, AMG71306.1, AMG71307.1, AMG71569.1, immR, rlmJ, AMG71921.1, AMG71922.1, AMG71929.1 -> Mixed, incl. Helix-turn-helix XRE-family like proteins, and Polymer-forming cytoskeletal
AMG69389.1, AMG70658.1, AMG70804.1, AMG70805.1, AMG72343.1, AMG71227.1, AMG71569.1, immR, rlmJ, AMG71921.1, AMG71922.1, AMG71929.1 -> Mixed, incl. Cro/C1-type helix-turn-helix domain, and Zinc finger, DksA/TraR C4-type
AMG69389.1, AMG70658.1, immR, AMG71921.1, AMG71922.1, AMG71929.1 -> Mixed, incl. Cro/C1-type helix-turn-helix domain, and Zinc finger, DksA/TraR C4-type
AMG71303.1, AMG71304.1, AMG71305.1, AMG71306.1, AMG71307.1 -> Mixed, incl. Polymer-forming cytoskeletal, and Sel1-like repeats.
AMG68931.1, AMG68932.1, AMG68933.1, AMG68950.1, fdnI, fdxH, AMG68994.1, AMG68995.1, AMG68997.1, AMG68998.1, AMG68999.1, AMG69000.1, AMG69001.1, AMG69005.1, AMG69006.1, AMG69007.1, dmsB, AMG69009.1, selU, AMG69590.1, mdtG, fixJ_1, AMG69594.1, AMG69595.1, AMG69596.1, AMG69597.1, AMG69760.1, AMG69761.1, AMG70027.1, AMG70028.1, AMG70029.1, selD, AMG70135.1, AMG71002.1, AMG71003.1, AMG71004.1, AMG71005.1, hybF, hybE, hybD, AMG71054.1, AMG71055.1, AMG71056.1, AMG71057.1, hybG, hypA, dmsD, dmsC_1, dmsB-2, AMG71608.1, AMG71708.1, AMG71709.1, fdxH-2, fdoI, fdhE, selA, AMG71714.1 -> Mixed, incl. Cellular respiration, and Protein maturation
AMG68950.1, fdnI, fdxH, AMG68994.1, AMG68995.1, AMG68997.1, AMG68998.1, AMG68999.1, AMG69000.1, AMG69001.1, AMG69005.1, AMG69006.1, AMG69007.1, dmsB, AMG69009.1, selU, AMG69590.1, mdtG, fixJ_1, AMG69594.1, AMG69595.1, AMG69596.1, AMG69597.1, selD, AMG70135.1, AMG71002.1, AMG71003.1, AMG71004.1, AMG71005.1, hybF, hybE, hybD, AMG71054.1, AMG71055.1, AMG71056.1, AMG71057.1, hybG, hypA, dmsD, dmsC_1, dmsB-2, AMG71608.1, AMG71708.1, AMG71709.1, fdxH-2, fdoI, fdhE, selA, AMG71714.1 -> Cellular respiration, and Protein maturation
AMG68950.1, fdnI, fdxH, AMG68994.1, AMG68995.1, AMG68997.1, AMG68998.1, AMG68999.1, AMG69000.1, AMG69005.1, AMG69006.1, AMG69007.1, dmsB, AMG69009.1, selU, AMG69590.1, mdtG, fixJ_1, AMG69594.1, AMG69595.1, AMG69596.1, AMG69597.1, selD, dmsD, dmsC_1, dmsB-2, AMG71608.1, AMG71708.1, AMG71709.1, fdxH-2, fdoI, fdhE, selA, AMG71714.1 -> Mixed, incl. Sulfur metabolism, and Formate dehydrogenase (NAD+) activity
AMG68950.1, AMG68997.1, AMG68998.1, AMG68999.1, AMG69000.1, AMG69005.1, AMG69006.1, AMG69007.1, dmsB, AMG69009.1, AMG69590.1, mdtG, fixJ_1, AMG69594.1, AMG69595.1, AMG69596.1, AMG69597.1, dmsD, dmsC_1, dmsB-2, AMG71608.1 -> Mixed, incl. Anaerobic respiration, and Signal sequence binding
AMG68997.1, AMG68998.1, AMG68999.1, AMG69000.1, AMG69005.1, AMG69006.1, AMG69007.1, dmsB, AMG69009.1, dmsC_1, dmsB-2, AMG71608.1 -> Anaerobic respiration, and Signal sequence binding
AMG69007.1, dmsB, AMG69009.1, dmsC_1, dmsB-2, AMG71608.1 -> Anaerobic respiration
fixJ_1, AMG69594.1, AMG69595.1, AMG69596.1, AMG69597.1 -> Mixed, incl. 4Fe-4S dicluster domain, and Polysulphide reductase, NrfD
fdnI, fdxH, AMG68994.1, AMG68995.1, selU, selD, AMG71708.1, AMG71709.1, fdxH-2, fdoI, fdhE, selA, AMG71714.1 -> Formate dehydrogenase (NAD+) activity, and Selenium
AMG71708.1, AMG71709.1, fdxH-2, fdoI, fdhE, AMG71714.1 -> Formate dehydrogenase (NAD+) activity, and Translational readthrough
AMG70135.1, AMG71002.1, AMG71003.1, AMG71004.1, hybF, hybE, hybD, AMG71054.1, AMG71055.1, AMG71056.1, AMG71057.1, hybG, hypA -> Protein maturation, and Oxidoreductase activity, acting on hydrogen as donor
hybE, hybD, AMG71054.1, AMG71055.1, AMG71056.1, AMG71057.1 -> Oxidoreductase activity, acting on hydrogen as donor, and Peptidase A31 family
AMG70135.1, AMG71002.1, AMG71003.1, AMG71004.1, hybG -> ATPase complex, and CobW/HypB/UreG, nucleotide-binding domain
AMG68931.1, AMG68932.1, AMG68933.1, AMG69760.1, AMG69761.1 -> Mixed, incl. Cytoskeleton, and Serine esterase
AMG68976.1, yadH, AMG68978.1, AMG68979.1, AMG68980.1, AMG68981.1, AMG68982.1, AMG69243.1, AMG69264.1, AMG69265.1, AMG69266.1, AMG69267.1, rutR_2, rhlE, dusC, AMG69271.1, AMG69349.1, AMG69353.1, AMG69521.1, tadA, AMG69729.1, AMG69730.1, AMG69731.1, AMG69732.1, AMG69733.1, AL531_05030, lrp_3, lrp_2, AMG72268.1, ydjA, AMG70617.1, AMG70812.1, AMG70813.1, yhhJ, AMG70852.1, AMG70853.1, AMG70951.1, AMG70952.1, AMG72331.1, AMG71381.1, AMG71382.1, AMG71383.1, AMG71384.1, yehT, birA, asnC, AMG72075.1 -> Mixed, incl. ABC-2 family transporter protein, and ABC transporter transmembrane region
AMG69243.1, AMG69264.1, AMG69265.1, AMG69266.1, AMG69267.1, rutR_2, rhlE, dusC, AMG69271.1, AMG69353.1, AMG69521.1, tadA, AMG72268.1, ydjA, AMG70617.1, AMG70812.1, AMG70813.1, yhhJ, AMG71381.1, AMG71382.1, AMG71383.1, AMG71384.1, yehT, birA -> Mixed, incl. ABC-2 family transporter protein, and HlyD family secretion protein
AMG69264.1, AMG69265.1, AMG69266.1, AMG69267.1, rutR_2, rhlE, dusC, AMG69271.1, AMG70812.1, AMG70813.1, yhhJ, AMG71381.1, AMG71382.1, AMG71383.1, AMG71384.1, yehT -> Mixed, incl. ABC-2 family transporter protein, and HlyD family secretion protein
AMG69264.1, AMG69265.1, AMG69266.1, AMG69267.1, rutR_2, rhlE, dusC, AMG69271.1, AMG70812.1, AMG70813.1, yhhJ -> Mixed, incl. ABC-2 family transporter protein, and HlyD family secretion protein
AMG69264.1, AMG69265.1, AMG69266.1, AMG69267.1, rutR_2 -> ABC-2 family transporter protein, and Xenobiotic transmembrane transport
alaS, AMG69462.1, AMG69558.1, AMG69951.1, degS, fklB, crp_2, apaH, apaG, ksgA, pdxA, surA -> Mixed, incl. Cyclic nucleotide-monophosphate binding domain, and Adaptive Immune System
AMG69462.1, fklB, apaH, apaG, ksgA, pdxA, surA -> Mixed, incl. Rotamase, and Cobalt ion binding
AMG71381.1, AMG71382.1, AMG71383.1, AMG71384.1, yehT -> Mixed, incl. ABC-2 type transporter, and DNA-binding transcription activator activity
AMG69521.1, tadA, AMG72268.1, AMG70617.1, birA -> Glyoxalase/Bleomycin resistance protein/Dioxygenase superfamily, and HTH domain
AMG68976.1, yadH, AMG68978.1, AMG68979.1, AMG68980.1, AMG68981.1, AMG68982.1, AMG69349.1, AMG69729.1, AMG69730.1, AMG69731.1, AMG69732.1, AMG69733.1, AL531_05030, lrp_3, lrp_2, AMG70852.1, AMG70853.1, AMG70951.1, AMG70952.1, AMG72331.1, asnC, AMG72075.1 -> Mixed, incl. ABC transporter transmembrane region, and Helix_turn_helix ASNC type
